urea degradation II

Organism: Zea mays CML322
Source: MaizeGDB_E2P2_CML322 E2P2 pathway table (computationally predicted pathway/genome database)

Identifier: PWY-5704
Pathway class: Urea Degradation
Evidence in the reference record: computational

Summary (from the reference record of this pathway):
Many organisms possess enzymes for the transformation of urea into ammonia and CO2. and urea carboxylase, respectively. urease catalyzes the ATP independent cleavage of the amide bonds of urea, forming ammonia and CO2 in a single step. Ureases have been described in plants, fungi, and bacteria, and have been extensively characterized. This enzyme is nickel dependent, and a number of accessory proteins are necessary for formation of the active enzyme [PMID 12896998, 17205208]. The enzyme is particularly important for the human pathogen Helicobacter pylori, which uses ammonia production by urease for raising the pH in its microenvironment, as well as for controlling the pH homeostasis within the cell [PMID 17464061]. In that organism, urease accounts for 10–15% of the total protein content of the cell [PMID 9155571]. The other route of urea conversion, catalyzed by urea carboxylase, has been reported for yeast, algae [PMID 5679987, 4556303, 6753831] and some bacteria [PMID 15090492]. It is described in urea degradation I.

Steps:
1. 2 H+ + urea + H2O => 2 ammonium + CO2 (EC 3.5.1.5; UREASE-RXN)
   enzyme: urease, encoded by Zm00025ab020890, Zm00025ab121450, Zm00025ab168230, Zm00025ab198090

Genes (4): Zm00025ab020890, Zm00025ab121450, Zm00025ab168230, Zm00025ab198090
